GMP biosynthesis in Amycolatopsis vancoresmycina DSM 44592

Class: Purine metabolism. Proteins placed by automatic annotation (unreviewed entries).

Sub-pathway: GMP from XMP (L-Gln route)
Step 1 of 1: GMP synthase (glutamine-hydrolyzing) (EC 6.3.5.2). Genes: guaA (H480_11577, R1IDA3)
  XMP + L-glutamine + ATP + H2O = GMP + L-glutamate + AMP + diphosphate + 2 H(+) [RHEA:11680]
